beta-Alanine metabolism - Pontimonas salivibrio
KEGG pathway psai00410
Organism: Pontimonas salivibrio (Prokaryotes > Bacteria > Actinomycetota > Pontimonas)
Derived from the reference map by orthology, which does not show that the pathway is active here.
Only part of this genome's gene assignments is listed here.
Class: Metabolism > Metabolism of other amino acids

Reactions:
- beta-Alanine => Pantothenate. ATP + (R)-Pantoate + beta-Alanine <=> AMP + Diphosphate + Pantothenate (R02473, EC 6.3.2.1). Catalysed by pantoate--beta-alanine ligase: C3B54_1137.
- 3-Aminopropanal => beta-Alanine. 3-Aminopropanal + NAD+ + H2O <=> beta-Alanine + NADH + H+ (R00904, EC 1.2.1.3). Catalysed by aldehyde dehydrogenase (NAD+): C3B54_11803.
- 4-Aminobutyraldehyde => 4-Aminobutanoate. 4-Aminobutyraldehyde + NAD+ + H2O <=> 4-Aminobutanoate + NADH + H+ (R02549, EC 1.2.1.3). Catalysed by aldehyde dehydrogenase (NAD+): C3B54_11803.
